Organism: Alteromonas naphthalenivorans. Proteins placed by automatic annotation (unreviewed entries).

Sub-pathway: L-glutamate from L-proline
Step 2 of 2: L-glutamate gamma-semialdehyde dehydrogenase (EC 1.2.1.88); proline dehydrogenase (EC 1.5.5.2). Genes: ambt_15460 (F5Z535)
  L-glutamate 5-semialdehyde + NAD(+) + H2O = L-glutamate + NADH + 2 H(+) [RHEA:30235]
  L-proline + a quinone = (S)-1-pyrroline-5-carboxylate + a quinol + H(+) [RHEA:23784]

Pathway: L-proline degradation into L-glutamate (amino-acid degradation) in Alteromonas naphthalenivorans.
